EMBL GEMs Sandarakinorhabdus limnophila DSM 17366: Exchange and demand reactions
Organism: Sandarakinorhabdus limnophila DSM 17366
131 reactions.

Boundary reactions, extracellular space, both ways: (S)-Propane-1,2-diol; D-Glucose; H2O; H+; 2-Phosphoglycolate; L-Leucine; L-alanine-D-glutamate-meso-2,6-diaminoheptanedioate; 4-Aminobenzoate; 4-Hydroxybenzaldehyde; Chloride; L-Arabinose; 4-Aminobutanoate; Acetaldehyde; Acetate; Phosphate; Ammonium; 2-Oxoglutarate; L-Malate; L-Asparagine; D-Alanine; L-Arginine; Cys-Gly; Fe3+; L-Lysine; Ornithine; L-Aspartate; Potassium; L-Proline; Beta-Alanine; Methanol; Butyrate (n-C4:0); Benzyl alcohol; Benzoate; Calcium; Catechol; Choline sulfate; Citrate; Magnesium; Mn2+; Co2+; Zinc; Succinate; Formate; CO2; P-Cresol; L-Carnitine; Crotonobetaine; Cu2+; Cu+; O2; L-Glutamate; Cytidine; Diacetyl; Decanoate (n-C10:0); Deoxycytidine; D-Lactate; Dimethyl sulfide; Dimethyl sulfoxide; D-Serine; D-Galacturonate; Ethanolamine; Ethanesulfonate; Ethanesulfonate; Ethanol; H2; Fe2+; Enterochelin; Fe-enterobactin; Formamide; Folate; Fumarate; D-Galactonate; Reduced glutathione; D-Glucarate; D-Glucuronate; Glycerol 3-phosphate; Glycine betaine; Glycerol; Guanine; Hydrogen sulfide; 4-Hydroxyphenylacetate; Isobutyrate; L-Isoleucine; Myo-Inositol; Isethionic acid; Isethionate; Lactose; D-Malate; D-Mannose 6-phosphate; Two linked disacharide pentapeptide murein units (uncrosslinked, middle of chain); Two disacharide linked murein units, pentapeptide crosslinked tetrapeptide (A2pm->D-ala) (middle of chain); Three disacharide linked murein units (pentapeptide crosslinked tetrapeptide (A2pm->D-ala) tetrapeptide corsslinked tetrapeptide (A2pm->D-ala)) (middle of chain); Two disacharide linked murein units, tetrapeptide corsslinked tetrapeptide (A2pm->D-ala) (middle of chain); Three disacharide linked murein units (tetrapeptide crosslinked tetrapeptide (A2pm->D-ala) & tetrapeptide corsslinked tetrapeptide (A2pm->D-ala)) (middle of chain); Two linked disacharide pentapeptide and tetrapeptide murein units (uncrosslinked, middle of chain); Two linked disacharide tetrapeptide murein units (uncrosslinked, middle of chain); Two linked disacharide tetrapeptide and tripeptide murein units (uncrosslinked, middle of chain); Two linked disacharide pentapeptide and tripeptide murein units (uncrosslinked, middle of chain); Melibiose; Molybdate; Undecaprenyl-diphospho-N-acetylmuramoyl-(N-acetylglucosamine)-L-ala-D-glu-meso-2,6-diaminopimeloyl-D-ala-D-ala; Methanesulfonate; NMN; Nitrite; Nitrate; Uridine; Oxaloacetate; Undecaprenyl diphosphate galactose-rhamnose-mannose-abequose-acetyl; Octanoate (n-C8:0); Orotate; Propionate (n-C3:0); L-Prolinylglycine; Putrescine; Pyruvate; Sulfate; L-Valine; Spermidine; D-Sorbitol; Shikimate; Sulfite; Sulfur; Sulfoacetate; Sulfoacetate; Thymidine; Toluene; Thiosulfate.
Boundary reactions, cytosol, leaves the system: 4-Hydroxy-benzyl alcohol; 5'-deoxyribose; Bis-molybdopterin guanine dinucleotide; Heme O; Siroheme.